Organism: Syncephalastrum racemosum. Proteins placed by automatic annotation (unreviewed entries).

Sub-pathway: dUMP from dCTP (dUTP route)
Step 2 of 2: dUTP diphosphatase (EC 3.6.1.23). Genes: BCR43DRAFT_457186 (A0A1X2HG79)
  dUTP + H2O = dUMP + diphosphate + H(+) [RHEA:10248]

Pathway: dUMP biosynthesis (pyrimidine metabolism) in Syncephalastrum racemosum.
